Lipoic acid metabolism - Sphaerochaeta globosa
KEGG pathway sbu00785
Organism: Sphaerochaeta globosa (Prokaryotes > Bacteria > Spirochaetota > Sphaerochaeta)
Genes are placed on KEGG's reference pathway by orthology. The organism may not use every step.
Class: Metabolism > Metabolism of cofactors and vitamins

Pyruvate oxidation, pyruvate => acetyl-CoA (module M00307, complete in this genome):
Step 1: Pyruvate + Thiamin diphosphate => 2-(alpha-Hydroxyethyl)thiamine diphosphate. Pyruvate + Thiamin diphosphate <=> 2-(alpha-Hydroxyethyl)thiamine diphosphate + CO2 (R00014, EC 1.2.4.1). Catalysed by pyruvate dehydrogenase E1 component: SpiBuddy_2478.
Step 2: 2-(alpha-Hydroxyethyl)thiamine diphosphate + Enzyme N6-(lipoyl)lysine <=> [Dihydrolipoyllysine-residue acetyltransferase] S-acetyldihydrolipoyllysine + Thiamin diphosphate (R03270, EC 1.2.4.1). Catalysed by pyruvate dehydrogenase E1 component: SpiBuddy_2478.
Step 3: [Dihydrolipoyllysine-residue acetyltransferase] S-acetyldihydrolipoyllysine => Acetyl-CoA + Enzyme N6-(dihydrolipoyl)lysine. Acetyl-CoA + Enzyme N6-(dihydrolipoyl)lysine <=> CoA + [Dihydrolipoyllysine-residue acetyltransferase] S-acetyldihydrolipoyllysine (R02569, EC 2.3.1.12). Catalysed by pyruvate dehydrogenase E2 component (dihydrolipoyllysine-residue acetyltransferase): SpiBuddy_2226, SpiBuddy_2477.
Alternative to steps 1-3: Pyruvate => Acetyl-CoA. Pyruvate + CoA + NAD+ <=> Acetyl-CoA + CO2 + NADH + H+ (R00209, EC 1.2.1.104). Catalysed by pyruvate dehydrogenase E1 component: SpiBuddy_2478; dihydrolipoyl dehydrogenase: SpiBuddy_2225, SpiBuddy_2476; pyruvate dehydrogenase E2 component (dihydrolipoyllysine-residue acetyltransferase): SpiBuddy_2226, SpiBuddy_2477. Alternatively: 2 Reduced ferredoxin + Acetyl-CoA + CO2 + 2 H+ <=> 2 Oxidized ferredoxin + Pyruvate + CoA (R01196, EC 1.2.7.1). Catalysed by pyruvate-ferredoxin/flavodoxin oxidoreductase: SpiBuddy_0064. Alternatively: Pyruvate + CoA + Oxidized flavodoxin <=> Acetyl-CoA + CO2 + Reduced flavodoxin (R10866, EC 1.2.8.1). Catalysed by pyruvate-ferredoxin/flavodoxin oxidoreductase: SpiBuddy_0064.
Step 4: Enzyme N6-(dihydrolipoyl)lysine <=> Enzyme N6-(lipoyl)lysine. Enzyme N6-(dihydrolipoyl)lysine + NAD+ <=> Enzyme N6-(lipoyl)lysine + NADH + H+ (R07618, EC 1.8.1.4). Catalysed by dihydrolipoyl dehydrogenase: SpiBuddy_2225, SpiBuddy_2476.

Glycine cleavage system (module M00621, complete in this genome):
Step 1: Glycine + Lipoylprotein <=> [Protein]-S8-aminomethyldihydrolipoyllysine + CO2 (R03425, EC 1.4.4.2). Catalysed by glycine cleavage system P protein (glycine dehydrogenase) subunit 1: SpiBuddy_2093; glycine cleavage system P protein (glycine dehydrogenase) subunit 2: SpiBuddy_2092.
Step 2: [Protein]-S8-aminomethyldihydrolipoyllysine + Tetrahydrofolate <=> Dihydrolipoylprotein + 5,10-Methylenetetrahydrofolate + Ammonia (R04125, EC 2.1.2.10). Catalysed by glycine cleavage system T protein (aminomethyltransferase): SpiBuddy_2016.
Step 3: Dihydrolipoylprotein <=> Lipoylprotein. Dihydrolipoylprotein + NAD+ <=> Lipoylprotein + NADH + H+ (R03815, EC 1.8.1.4). Catalysed by dihydrolipoyl dehydrogenase: SpiBuddy_2225, SpiBuddy_2476.
Step 4: From the substrate of step 2: Glycine + Tetrahydrofolate => Ammonia + 5,10-Methylenetetrahydrofolate. Glycine + Tetrahydrofolate + NAD+ <=> 5,10-Methylenetetrahydrofolate + Ammonia + CO2 + NADH + H+ (R01221, EC 1.4.1.27). Catalysed by glycine cleavage system P protein (glycine dehydrogenase) subunit 1: SpiBuddy_2093; glycine cleavage system P protein (glycine dehydrogenase) subunit 2: SpiBuddy_2092; dihydrolipoyl dehydrogenase: SpiBuddy_2225, SpiBuddy_2476; glycine cleavage system T protein (aminomethyltransferase): SpiBuddy_2016; glycine cleavage system H protein: SpiBuddy_2094.

Further reactions:
Links Thiamin diphosphate + 3-Methyl-2-oxobutanoic acid and 2-Methyl-1-hydroxypropyl-ThPP. 3-Methyl-2-oxobutanoic acid + Thiamin diphosphate <=> 2-Methyl-1-hydroxypropyl-ThPP + CO2 (R07599, EC 1.2.4.4). Catalysed by 2-oxoisovalerate dehydrogenase E1 component: SpiBuddy_0661, SpiBuddy_2224.
Links 2-Methyl-1-hydroxypropyl-ThPP + Enzyme N6-(lipoyl)lysine and Thiamin diphosphate + [Dihydrolipoyllysine-residue (2-methylpropanoyl)transferase] S-(2-methylpropanoyl)dihydrolipoyllysine. 2-Methyl-1-hydroxypropyl-ThPP + Enzyme N6-(lipoyl)lysine <=> [Dihydrolipoyllysine-residue (2-methylpropanoyl)transferase] S-(2-methylpropanoyl)dihydrolipoyllysine + Thiamin diphosphate (R07600, EC 1.2.4.4). Catalysed by 2-oxoisovalerate dehydrogenase E1 component: SpiBuddy_0661, SpiBuddy_2224.
Links Thiamin diphosphate + 4-Methyl-2-oxopentanoate and 3-Methyl-1-hydroxybutyl-ThPP. 4-Methyl-2-oxopentanoate + Thiamin diphosphate <=> 3-Methyl-1-hydroxybutyl-ThPP + CO2 (R07601, EC 1.2.4.4). Catalysed by 2-oxoisovalerate dehydrogenase E1 component: SpiBuddy_0661, SpiBuddy_2224.
Links 3-Methyl-1-hydroxybutyl-ThPP + Enzyme N6-(lipoyl)lysine and Thiamin diphosphate + [Dihydrolipoyllysine-residue (2-methylpropanoyl)transferase] S-(3-methylbutanoyl)dihydrolipoyllysine. 3-Methyl-1-hydroxybutyl-ThPP + Enzyme N6-(lipoyl)lysine <=> [Dihydrolipoyllysine-residue (2-methylpropanoyl)transferase] S-(3-methylbutanoyl)dihydrolipoyllysine + Thiamin diphosphate (R07602, EC 1.2.4.4). Catalysed by 2-oxoisovalerate dehydrogenase E1 component: SpiBuddy_0661, SpiBuddy_2224.
Links Thiamin diphosphate + (S)-3-Methyl-2-oxopentanoic acid and 2-Methyl-1-hydroxybutyl-ThPP. (S)-3-Methyl-2-oxopentanoic acid + Thiamin diphosphate <=> 2-Methyl-1-hydroxybutyl-ThPP + CO2 (R07603, EC 1.2.4.4). Catalysed by 2-oxoisovalerate dehydrogenase E1 component: SpiBuddy_0661, SpiBuddy_2224.
Links 2-Methyl-1-hydroxybutyl-ThPP + Enzyme N6-(lipoyl)lysine and Thiamin diphosphate + [Dihydrolipoyllysine-residue (2-methylpropanoyl)transferase] S-(2-methylbutanoyl)dihydrolipoyllysine. 2-Methyl-1-hydroxybutyl-ThPP + Enzyme N6-(lipoyl)lysine <=> [Dihydrolipoyllysine-residue (2-methylpropanoyl)transferase] S-(2-methylbutanoyl)dihydrolipoyllysine + Thiamin diphosphate (R07604, EC 1.2.4.4). Catalysed by 2-oxoisovalerate dehydrogenase E1 component: SpiBuddy_0661, SpiBuddy_2224.
(R)-Lipoate => Lipoyl-AMP. ATP + (R)-Lipoate <=> Diphosphate + Lipoyl-AMP (R07770, EC 6.3.1.20). Catalysed by lipoate---protein ligase: SpiBuddy_0771.
Octanoic acid => [Lipoyl-carrier protein E2]-N6-octanoyl-L-lysine. ATP + Octanoic acid + Lipoyl-carrier protein E2 <=> [Lipoyl-carrier protein E2]-N6-octanoyl-L-lysine + AMP + Diphosphate (R12429, EC 6.3.1.20). Catalysed by lipoate---protein ligase: SpiBuddy_0771.
(R)-Lipoate => Lipoylprotein. ATP + (R)-Lipoate + Glycine cleavage system H <=> Lipoylprotein + AMP + Diphosphate (R12433, EC 6.3.1.20). Catalysed by lipoate---protein ligase: SpiBuddy_0771.
Dihydrolipoate => Dihydrolipoyl-AMP. ATP + Dihydrolipoate <=> Dihydrolipoyl-AMP + Diphosphate (R12434). Catalysed by lipoate---protein ligase: SpiBuddy_0771.
(R)-Lipoate => Enzyme N6-(lipoyl)lysine. ATP + (R)-Lipoate + Lipoyl-carrier protein E2 <=> Enzyme N6-(lipoyl)lysine + AMP + Diphosphate (R12449, EC 6.3.1.20). Catalysed by lipoate---protein ligase: SpiBuddy_0771.

Modules complete in this genome:
Glycine cleavage system (M00621)
Pyruvate oxidation, pyruvate => acetyl-CoA (M00307)
